Fatty acid metabolism in Drosophila sechellia

Class: Lipid metabolism. Proteins placed by automatic annotation (unreviewed entries).

Other members. Genes: Dsec\GM17394 (Dsec_GM17394, B4I639)
